Type III secretion system in Mangrovivirga cuniculi R1DC9

Genome GCF_005166025.1 (Bacteroidota); 2 of 37 orthologous groups present.

- MltE, Lytic murein transglycosylase or regulatory protein (may contain LysM/invasin domain), includes type III secretion system proteins IagB/IpgF/YsaH (COG0741): DCC35_RS02905 (WP_137089381.1, 320 aa), DCC35_RS03785 (WP_137089536.1, 767 aa), DCC35_RS06080 (WP_217495922.1, 488 aa)
- YopM, Type III secretion system effector YopM, contains leucine-rich repeats (COG4886): DCC35_RS11525 (WP_137090947.1, 529 aa), DCC35_RS16375 (WP_175402844.1, 97 aa), DCC35_RS16380 (WP_137091827.1, 199 aa), DCC35_RS16385 (WP_137091828.1, 289 aa), DCC35_RS16465 (WP_137091842.1, 384 aa), DCC35_RS18530 (WP_137092207.1, 219 aa)
Not found in this genome: FlgN (COG3418), LcrH (COG6021), LcrQ (COG6030), SctA (COG6009), SctB (COG6010), SctD (COG6011), SctE (COG5613), SctF (COG6012), SctG (COG3126), SctI (COG6013), SctJ (COG4669), SctK (COG6014), SctL (COG1317), SctN (COG1157), SctO (COG6015), SctP (COG6016), SctQ (COG1886), SctR (COG4790), SctS (COG4794), SctT (COG4791), SctU (COG4792), SctV (COG4789), SctW (COG6017), SycN (COG6023), TyeA (COG6024), YlqH (COG2257), YopE (COG6025), YopH (COG5599), YopP (COG6026), YopR (COG6028), YopT (COG6029), YscB (COG6020), YscE (COG6019), YscG (COG6018), YscX (COG6022)
